Organism: Lonicera japonica
Source: MapMan bin assignment (PLAZA 5.0)

Genes assigned to this bin (1):
- Lj4A81T75

MapMan bin: Protein homeostasis > ubiquitin-proteasome system > ubiquitin-fold protein conjugation > UFM conjugation > UFM-conjugation E2 protein
Identifier: 19.2.2.6.3
Parent bin: Protein homeostasis > ubiquitin-proteasome system > ubiquitin-fold protein conjugation > UFM conjugation
